Carbohydrate-active enzymes of one genome, by CAZy family (locus or protein name [GenBank protein]).
Glycoside Hydrolases (GH) in 44 proteins; GlycosylTransferases (GT) in 61 proteins; Polysaccharide Lyases (PL) in 1 proteins; Carbohydrate Esterases (CE) in 8 proteins; Carbohydrate-Binding Modules (CBM) in 6 proteins

GH1 (1): WDM22_33920 [WXC87155.1]
GH3 (3): WDM22_30305 [WXC86497.1]; WDM22_20185 (NagZ) [WXC92494.1]; WDM22_42655 [WXC88732.1]
GH5 (2): WDM22_34185 [WXC87204.1]; WDM22_36205 [WXC87559.1]
GH12 (1): WDM22_06635 [WXC90115.1]
GH13 (5): WDM22_38805 [WXC88035.1]; WDM22_32720 (TreS) [WXC86934.1]; WDM22_32740 (TreY) [WXC86938.1]; WDM22_32715 (fragment) [WXC86933.1]; WDM22_01870 [WXC89309.1]
GH15 (1): WDM22_32705 [WXC86931.1]
GH17 (2): WDM22_39545 [WXC88172.1]; WDM22_20935 [WXC92632.1]
GH17+GT2 (1): WDM22_20925 [WXC92630.1]
GH23 (5): WDM22_27390 [WXC92932.1]; WDM22_24350 [WXC85397.1]; WDM22_24805 [WXC85476.1]; WDM22_32165 [WXC86834.1]; WDM22_22750 [WXC85098.1]
GH24 (1): WDM22_11800 [WXC90968.1]
GH28 (2): WDM22_06500 [WXC90096.1]; WDM22_06750 (fragment) [WXC90130.1]
GH39 (1): WDM22_14545 [WXC91469.1]
GH77 (1): WDM22_32710 (MalQ) [WXC86932.1]
GH79 (1): WDM22_12130 [WXC91025.1]
GH102 (1): WDM22_00165 [WXC89004.1]
GH103 (7): WDM22_19800 [WXC92429.1]; WDM22_35025 [WXC87344.1]; WDM22_10550 [WXC90749.1]; WDM22_26440 [WXC85787.1]; WDM22_10105 [WXC90667.1]; WDM22_20300 [WXC92517.1]; WDM22_05010 [WXC93141.1]
GH108 (1): WDM22_44835 [WXC93211.1]
GH110 (1): WDM22_18240 [WXC92134.1]
GH130 (1): WDM22_00820 [WXC89124.1]
GH176 (1): WDM22_12745 [WXC91139.1]
GHnc (1): WDM22_36170 [WXC87552.1]
GT2 (12): WDM22_07810 [WXC90262.1]; WDM22_36160 [WXC87550.1]; WDM22_01980 [WXC89328.1]; WDM22_14650 [WXC92820.1]; WDM22_27285 [WXC85941.1]; WDM22_16080 [WXC92837.1]; WDM22_07075 (NodC) [WXC90167.1]; WDM22_34675 [WXC87290.1]; WDM22_14645 [WXC91487.1]; WDM22_35825 [WXC87489.1]; WDM22_14600 [WXC91478.1]; WDM22_22520 [WXC92894.1]
GT2+GT2 (1): WDM22_16105 [WXC91757.1]
GT4 (23): WDM22_34220 [WXC87209.1]; WDM22_29565 [WXC92950.1]; WDM22_29455 [WXC86334.1]; WDM22_00815 [WXC89123.1]; WDM22_29535 [WXC86350.1]; WDM22_23865 [WXC85307.1]; WDM22_14560 [WXC91472.1]; WDM22_32055 [WXC86814.1]; WDM22_09195 (fragment) [WXC90499.1]; WDM22_28840 [WXC86220.1]; WDM22_29925 [WXC86427.1]; WDM22_29930 [WXC86428.1]; WDM22_29940 [WXC86430.1]; WDM22_16140 [WXC91764.1]; WDM22_28855 (fragment) [WXC86223.1]; WDM22_14660 [WXC91489.1]; WDM22_19530 [WXC92378.1]; WDM22_09205 [WXC90501.1]; WDM22_12735 [WXC91137.1]; WDM22_16120 [WXC91760.1]; WDM22_14540 [WXC91468.1]; WDM22_14505 [WXC91461.1]; WDM22_19540 [WXC92380.1]
GT5 (2): WDM22_12770 (GlgA) [WXC91144.1]; WDM22_10870 (GlgA) [WXC90809.1]
GT9 (1): WDM22_29560 (WaaF) [WXC86355.1]
GT19 (1): WDM22_23130 (LpxB) [WXC85173.1]
GT20 (1): WDM22_42320 [WXC88679.1]
GT22 (1): WDM22_04005 [WXC89694.1]
GT23 (1): WDM22_07105 [WXC90170.1]
GT26 (1): WDM22_34195 [WXC92994.1]
GT28 (1): WDM22_31735 (MurG) [WXC86756.1]
GT30 (1): WDM22_35765 [WXC87477.1]
GT35 (1): WDM22_40945 [WXC88421.1]
GT39 (1): WDM22_09970 [WXC90645.1]
GT51 (6): WDM22_19490 [WXC92370.1]; WDM22_22535 (PbpC) [WXC85064.1]; WDM22_14320 [WXC92815.1]; WDM22_01915 [WXC89317.1]; WDM22_02230 (MtgA) [WXC93106.1]; WDM22_17470 [WXC91994.1]
GT119 (1): WDM22_31740 (FtsW) [WXC86757.1]
GT121 (1): WDM22_29545 [WXC86352.1]
GTnc (4): WDM22_10420 [WXC90726.1]; WDM22_36150 [WXC87548.1]; WDM22_14610 [WXC91480.1]; WDM22_29855 [WXC86413.1]
PL12 (1): WDM22_14555 [WXC91471.1]
CE4 (6): WDM22_25000 [WXC85514.1]; WDM22_12205 (PuuE) [WXC91039.1]; WDM22_43585 [WXC88906.1]; WDM22_24995 [WXC85513.1]; WDM22_18840 [WXC92244.1]; WDM22_07070 (NodB) [WXC90166.1]
CE8 (1): WDM22_06495 [WXC90095.1]
CE11 (1): WDM22_31685 (LpxC) [WXC86748.1]
CBM48+GH13 (4): WDM22_32730 (GlgX) [WXC86936.1]; WDM22_41170 (GlgX) [WXC88466.1]; WDM22_32725 (GlgB) [WXC86935.1]; WDM22_32735 (TreZ) [WXC86937.1]
CBM50 (1): WDM22_42135 [WXC88645.1]
CBM50+CBM50 (1): WDM22_20240 [WXC92505.1]

Name of this entry: Bradyrhizobium septentrionale 28S5.